Glycerol degradation via glycerol kinase pathway in Lactobacillus equicursoris DSM 19284 = JCM 14600 = CIP 110162

Class: Polyol metabolism. Proteins placed by automatic annotation (unreviewed entries).

Sub-pathway: sn-glycerol 3-phosphate from glycerol
Step 1 of 1: glycerol kinase (EC 2.7.1.30). Genes: glpK (FC20_GL001374, K0NTX9)
  glycerol + ATP = sn-glycerol 3-phosphate + ADP + H(+) [RHEA:21644]
